Glycine cleavage in Aminithiophilus ramosus J.5.4.2-T.3.5.2

Genome GCF_018069705.1 (Synergistota); 1 of 5 orthologous groups present.

- Lpd, Dihydrolipoyl dehydrogenase (COG1249; EC 1.8.1.4): KAR29_RS12275 (WP_274373276.1, 412 aa), KAR29_RS13615 (WP_274373536.1, 460 aa)
  N(6)-[(R)-dihydrolipoyl]-L-lysyl-[protein] + NAD(+) = N(6)-[(R)-lipoyl]-L-lysyl-[protein] + NADH + H(+)
Not found in this genome: GcvP1 (COG0403), GcvP2 (COG1003), GcvT (COG0404), GcvH (COG0509)
